Pathway: Glutathione metabolism - Aliarcobacter cibarius
KEGG pathway acib00480
Organism: Aliarcobacter cibarius (Prokaryotes > Bacteria > Campylobacterota > Aliarcobacter)
Derived from the reference map by orthology, which does not show that the pathway is active here.
Class: Metabolism > Metabolism of other amino acids

[Reactions]
* Glutathione => Glutathione disulfide. Hydrogen peroxide + 2 Glutathione <=> Glutathione disulfide + 2 H2O (R00274, EC 1.11.1.9). Catalysed by glutathione peroxidase: ACBT_0973.
* Cys-Gly => Glycine + L-Cysteine. Cys-Gly + H2O <=> L-Cysteine + Glycine (R00899, EC 3.4.11.1, 3.4.13.-). Catalysed by leucyl aminopeptidase: ACBT_1647; dipeptidase D: pepD (ACBT_1284).
* R-S-Cysteinylglycine => S-Substituted L-cysteine + Glycine. R-S-Cysteinylglycine + H2O <=> S-Substituted L-cysteine + Glycine (R04951, EC 3.4.11.1, 3.4.13.-). Catalysed by leucyl aminopeptidase: ACBT_1647; dipeptidase D: pepD.
* NADP+ => NADPH. Isocitrate + NADP+ <=> 2-Oxoglutarate + CO2 + NADPH + H+ (R00267, EC 1.1.1.42). Catalysed by isocitrate dehydrogenase: icd (ACBT_1342).
* Putrescine => Spermidine. S-Adenosylmethioninamine + Putrescine <=> 5'-Methylthioadenosine + Spermidine (R01920, EC 2.5.1.16). Catalysed by spermidine synthase: speE (ACBT_0909).
* Cadaverine => Aminopropylcadaverine. S-Adenosylmethioninamine + Cadaverine <=> 5'-Methylthioadenosine + Aminopropylcadaverine (R08359, EC 2.5.1.16). Catalysed by spermidine synthase: speE.

[Other genes on the map]
* [EC:3.4.13.-]
